A KEGG organism pathway
Organism: Actinomadura citrea (Prokaryotes > Bacteria > Actinomycetota > Actinomadura)
Genes are placed on KEGG's reference pathway by orthology. The organism may not use every step.

## Reaction sequence 1 (genes listed for only part of it)
1. CO2 + D-Ribulose 1,5-bisphosphate => 3-Phospho-D-glycerate. D-Ribulose 1,5-bisphosphate + CO2 + H2O <=> 2 3-Phospho-D-glycerate (R00024, EC 4.1.1.39). Catalysed by ribulose-bisphosphate carboxylase large chain: OG979_30085; ribulose-bisphosphate carboxylase small chain: OG979_30090.
2. 3-Phospho-D-glycerate => 3-Phospho-D-glyceroyl phosphate. ATP + 3-Phospho-D-glycerate <=> ADP + 3-Phospho-D-glyceroyl phosphate (R01512, EC 2.7.2.3). Catalysed by phosphoglycerate kinase: OG979_36915.
3. 3-Phospho-D-glyceroyl phosphate => D-Glyceraldehyde 3-phosphate. D-Glyceraldehyde 3-phosphate + Orthophosphate + NAD+ <=> 3-Phospho-D-glyceroyl phosphate + NADH + H+ (R01061, EC 1.2.1.12). Catalysed by glyceraldehyde 3-phosphate dehydrogenase (phosphorylating): gap (OG979_36910).
4. D-Glyceraldehyde 3-phosphate <=> Glycerone phosphate (R01015, EC 5.3.1.1). Catalysed by triosephosphate isomerase (TIM): tpiA (OG979_36920).
5. D-Glyceraldehyde 3-phosphate + Glycerone phosphate => D-Fructose 1,6-bisphosphate. D-Fructose 1,6-bisphosphate <=> Glycerone phosphate + D-Glyceraldehyde 3-phosphate (R01068, EC 4.1.2.13). Catalysed by fructose-bisphosphate aldolase, class II: fbaA (OG979_16795), OG979_34215.
6. D-Fructose 1,6-bisphosphate => D-Fructose 6-phosphate. D-Fructose 1,6-bisphosphate + H2O <=> D-Fructose 6-phosphate + Orthophosphate (R00762, EC 3.1.3.11). Catalysed by fructose-1,6-bisphosphatase II: glpX (OG979_10635).
7. D-Fructose 6-phosphate + D-Glyceraldehyde 3-phosphate <=> D-Erythrose 4-phosphate + D-Xylulose 5-phosphate (R01067, EC 2.2.1.1). Catalysed by transketolase: OG979_26770, OG979_26775, tkt (OG979_37185).
8. D-Erythrose 4-phosphate + Glycerone phosphate => Sedoheptulose 1,7-bisphosphate. Sedoheptulose 1,7-bisphosphate <=> Glycerone phosphate + D-Erythrose 4-phosphate (R01829, EC 4.1.2.13). Catalysed by fructose-bisphosphate aldolase, class II: fbaA, OG979_34215.
9. From the product of step 7: D-Erythrose 4-phosphate + D-Fructose 6-phosphate => Sedoheptulose 7-phosphate + D-Glyceraldehyde 3-phosphate. Sedoheptulose 7-phosphate + D-Glyceraldehyde 3-phosphate <=> D-Erythrose 4-phosphate + D-Fructose 6-phosphate (R08575, EC 2.2.1.2). Catalysed by transaldolase: tal (OG979_37180).
10. From the product of step 8: Sedoheptulose 1,7-bisphosphate => Sedoheptulose 7-phosphate. Reaction R01845. No gene is listed for this step.
11. Sedoheptulose 7-phosphate + D-Glyceraldehyde 3-phosphate <=> D-Ribose 5-phosphate + D-Xylulose 5-phosphate (R01641, EC 2.2.1.1). Catalysed by transketolase: OG979_26770, OG979_26775, tkt.
12. D-Ribose 5-phosphate <=> D-Ribulose 5-phosphate (R01056, EC 5.3.1.6). Catalysed by ribose 5-phosphate isomerase B: OG979_28235.
13. From the product of step 11: D-Xylulose 5-phosphate => D-Ribulose 5-phosphate. D-Ribulose 5-phosphate <=> D-Xylulose 5-phosphate (R01529, EC 5.1.3.1). Catalysed by ribulose-phosphate 3-epimerase: rpe (OG979_04245).
14. D-Ribulose 5-phosphate => D-Ribulose 1,5-bisphosphate. ATP + D-Ribulose 5-phosphate <=> ADP + D-Ribulose 1,5-bisphosphate (R01523, EC 2.7.1.19). Catalysed by phosphoribulokinase: OG979_30055.

## Reaction sequence 2
1. Phosphoenolpyruvate + CO2 => Oxaloacetate. Orthophosphate + Oxaloacetate <=> H2O + Phosphoenolpyruvate + CO2 (R00345, EC 4.1.1.31). Catalysed by phosphoenolpyruvate carboxylase: OG979_23710.
2. Oxaloacetate => (S)-Malate. (S)-Malate + NAD+ <=> Oxaloacetate + NADH + H+ (R00342, EC 1.1.1.37). Catalysed by malate dehydrogenase: OG979_23440.

## Further reactions
  Pyruvate => Phosphoenolpyruvate. ATP + Pyruvate + Orthophosphate <=> AMP + Phosphoenolpyruvate + Diphosphate (R00206, EC 2.7.9.1). Catalysed by pyruvate, orthophosphate dikinase: ppdK (OG979_05500).

This pathway is Carbon fixation in photosynthetic organisms - Actinomadura citrea.
KEGG pathway acir00710
Class: Metabolism > Energy metabolism

## Modules complete in this genome
  CAM (Crassulacean acid metabolism), dark (M00168)
  Reductive pentose phosphate cycle (Calvin cycle) (M00165)
